Organism: Sulfitobacter undariae. Proteins placed by automatic annotation (unreviewed entries).

Sub-pathway: GMP from XMP (L-Gln route)
Step 1 of 1: GMP synthase (glutamine-hydrolyzing) (EC 6.3.5.2). Genes: guaA (GGR95_002174, A0A7W6EA68)
  XMP + L-glutamine + ATP + H2O = GMP + L-glutamate + AMP + diphosphate + 2 H(+) [RHEA:11680]

Pathway: GMP biosynthesis (purine metabolism) in Sulfitobacter undariae.
